# Amino acid metabolism > biosynthesis > glutamate family > glutamate-derived amino acids > ornithine > N2-acetylornithine:glutamate acetyltransferase

Organism: Medicago truncatula
Source: MapMan bin assignment (PLAZA 5.0)

Genes assigned to this bin (1):
- Medtr1g068845

Identifier: 4.1.1.1.1.5
Parent bin: Amino acid metabolism > biosynthesis > glutamate family > glutamate-derived amino acids > ornithine
